CTP biosynthesis via de novo pathway in Gottschalkia acidurici 9a

Class: Pyrimidine metabolism. Proteins placed by automatic annotation (unreviewed entries).

Sub-pathway: UDP from UMP (UMPK route)
Step 1 of 1: UMP kinase (EC 2.7.4.22). Genes: pyrH (Curi_c15690, K0B0H9)
  UMP + ATP = UDP + ADP [RHEA:24400]
